Nucleotide Metabolism in Thermomonospora chromogena DSM 43794
Subsystem of EMBL GEMs Thermomonospora chromogena DSM 43794, a genome-scale metabolic model of Thermomonospora chromogena DSM 43794. It holds 3 reactions and 3 genes.
The model file names no subsystems; reactions are grouped by the subsystem or pathway that their identifiers have in BiGG, VMH, KEGG or MetaCyc, so a group may be only a fragment of its pathway.

1. Adenylate kinase (Inorganic triphosphate), EC 2.7.4.3
   AMP + Inorganic triphosphate ⇌ ADP + Diphosphate  (cytosol)
   Genes: WP_093259035.1

2. CTP synthase  NH3, EC 6.3.4.2
   ATP + Ammonium + UTP → ADP + CTP + 2 H+ + Phosphate  (cytosol)
   Genes: WP_093260260.1

3. 5-Methylcytosine aminohydrolase, EC 3.5.4.1
   H+ + H2O + 5-Methylcytosine ⇌ Ammonium + Thymine  (cytosol)
   Genes: WP_093258326.1

Genes: WP_093259035.1, WP_093260260.1, WP_093258326.1